7-cyano-7-deazaguanine biosynthesis in Neisseria iguanae

Class: Purine metabolism. Proteins placed by automatic annotation (unreviewed entries).

Member: 6-carboxytetrahydropterin synthase (EC 4.1.2.50). Genes: queD (C7N83_09765, A0A2P7TYP6)
  7,8-dihydroneopterin 3'-triphosphate + H2O = 6-carboxy-5,6,7,8-tetrahydropterin + triphosphate + acetaldehyde + 2 H(+) [RHEA:27966]
Member: 7-carboxy-7-deazaguanine synthase (EC 4.3.99.3). Genes: queE (C7N83_09770, A0A2P7TYY1)
  6-carboxy-5,6,7,8-tetrahydropterin + H(+) = 7-carboxy-7-carbaguanine + NH4(+) [RHEA:27974]
Member: 7-cyano-7-deazaguanine synthase (EC 6.3.4.20). Genes: queC (C7N83_09760, A0A2P7TYT0)
  7-carboxy-7-carbaguanine + NH4(+) + 2 ATP = 7-cyano-7-carbaguanine + 2 AMP + 2 diphosphate + 2 H(+) [RHEA:27982]
